Phospholipid metabolism in Nocardia transvalensis

Class: Lipid metabolism. Proteins placed by automatic annotation (unreviewed entries).

Other members. Genes: BJY24_000273 (A0A7W9P8F9), BJY24_006119 (A0A7W9ULB9)
